Organism: Pollutimonas bauzanensis. Proteins placed by automatic annotation (unreviewed entries).

Sub-pathway: D-alanine from L-alanine
Step 1 of 1: alanine racemase (EC 5.1.1.1). Genes: SAMN04488135_11771 (A0A1M5ZQX2)
  L-alanine = D-alanine [RHEA:20249]

Pathway: D-alanine biosynthesis (amino-acid biosynthesis) in Pollutimonas bauzanensis.
